Isopentenyl diphosphate biosynthesis via DXP pathway in Mycolicibacterium holsaticum

Class: Isoprenoid biosynthesis. Proteins placed by automatic annotation (unreviewed entries).

Sub-pathway: isopentenyl diphosphate from 1-deoxy-D-xylulose 5-phosphate
Step 1 of 6: 1-deoxy-D-xylulose-5-phosphate reductoisomerase (EC 1.1.1.267). Genes: dxr (BHQ17_13060, A0A1E3RUL8)
  2-C-methyl-D-erythritol 4-phosphate + NADP(+) = 1-deoxy-D-xylulose 5-phosphate + NADPH + H(+) [RHEA:13717]
Step 3 of 6: 4-(cytidine 5'-diphospho)-2-C-methyl-D-erythritol kinase (EC 2.7.1.148). Genes: ispE (BHQ17_26245, A0A1E3R5J1)
  4-CDP-2-C-methyl-D-erythritol + ATP = 4-CDP-2-C-methyl-D-erythritol 2-phosphate + ADP + H(+) [RHEA:18437]
Step 4 of 6: 2-C-methyl-D-erythritol 2,4-cyclodiphosphate synthase (EC 4.6.1.12). Genes: ispF (BHQ17_14990, A0A1E3RT07)
  4-CDP-2-C-methyl-D-erythritol 2-phosphate = 2-C-methyl-D-erythritol 2,4-cyclic diphosphate + CMP [RHEA:23864]
Step 5 of 6: (E)-4-hydroxy-3-methylbut-2-enyl-diphosphate synthase (flavodoxin) (EC 1.17.7.3). Genes: ispG (BHQ17_13070, A0A1E3RUD6)
  (2E)-4-hydroxy-3-methylbut-2-enyl diphosphate + oxidized [flavodoxin] + H2O + 2 H(+) = 2-C-methyl-D-erythritol 2,4-cyclic diphosphate + reduced [flavodoxin] [RHEA:43604]
Step 6 of 6: 4-hydroxy-3-methylbut-2-enyl diphosphate reductase (EC 1.17.7.4). Genes: ispH (BHQ17_22690, A0A1E3R857)
  isopentenyl diphosphate + 2 oxidized [2Fe-2S]-[ferredoxin] + H2O = (2E)-4-hydroxy-3-methylbut-2-enyl diphosphate + 2 reduced [2Fe-2S]-[ferredoxin] + 2 H(+) [RHEA:24488]
  dimethylallyl diphosphate + 2 oxidized [2Fe-2S]-[ferredoxin] + H2O = (2E)-4-hydroxy-3-methylbut-2-enyl diphosphate + 2 reduced [2Fe-2S]-[ferredoxin] + 2 H(+) [RHEA:24825]
